Organism: Rubellimicrobium thermophilum DSM 16684. Proteins placed by automatic annotation (unreviewed entries).

Sub-pathway: iminoaspartate from L-aspartate (oxidase route)
Step 1 of 1: L-aspartate oxidase (EC 1.4.3.16). Genes: ruthe_02585 (S9QW02)
  L-aspartate + O2 = iminosuccinate + H2O2 [RHEA:25876]

Sub-pathway: nicotinate D-ribonucleotide from nicotinate
Step 1 of 1: nicotinate phosphoribosyltransferase (EC 6.3.4.21). Genes: pncB (ruthe_02164, S9SE04)
  5-phospho-alpha-D-ribose 1-diphosphate + nicotinate + ATP + H2O = nicotinate beta-D-ribonucleotide + ADP + phosphate + diphosphate [RHEA:36163]

Sub-pathway: quinolinate from L-kynurenine
Step 2 of 3: kynureninase (EC 3.7.1.3). Genes: kynU (ruthe_01193, S9R321)
  L-kynurenine + H2O = anthranilate + L-alanine + H(+) [RHEA:16813]
  3-hydroxy-L-kynurenine + H2O = 3-hydroxyanthranilate + L-alanine + H(+) [RHEA:25143]

Sub-pathway: quinolinate from iminoaspartate
Step 1 of 1: quinolinate synthase (EC 2.5.1.72). Genes: nadA (ruthe_02584, S9QW30)
  iminosuccinate + dihydroxyacetone phosphate = quinolinate + phosphate + 2 H2O + H(+) [RHEA:25888]

Sub-pathway: nicotinate D-ribonucleotide from quinolinate
Step 1 of 1: nicotinate-nucleotide diphosphorylase (carboxylating) (EC 2.4.2.19). Genes: ruthe_02586 (S9SC19)
  nicotinate beta-D-ribonucleotide + CO2 + diphosphate = quinolinate + 5-phospho-alpha-D-ribose 1-diphosphate + 2 H(+) [RHEA:12733]

Sub-pathway: deamido-NAD(+) from nicotinate D-ribonucleotide
Step 1 of 1: nicotinate-nucleotide adenylyltransferase (EC 2.7.7.18). Genes: nadD (ruthe_01161, S9QY77)
  nicotinate beta-D-ribonucleotide + ATP + H(+) = deamido-NAD(+) + diphosphate [RHEA:22860]

Sub-pathway: NAD(+) from deamido-NAD(+) (L-Gln route)
Step 1 of 1: NAD(+) synthase (glutamine-hydrolyzing) (EC 6.3.5.1). Genes: nadE (ruthe_01508, S9S962)
  deamido-NAD(+) + L-glutamine + ATP + H2O = L-glutamate + AMP + diphosphate + NAD(+) + H(+) [RHEA:24384]

Pathway: NAD(+) biosynthesis (cofactor biosynthesis) in Rubellimicrobium thermophilum DSM 16684.
